Carotenoid biosynthesis - Komagataeibacter saccharivorans
KEGG pathway ksc00906
Organism: Komagataeibacter saccharivorans (Prokaryotes > Bacteria > Alphaproteobacteria > Komagataeibacter)
The steps and any description are KEGG's general ones. This genome's genes are matched to them by orthology.
Class: Metabolism > Metabolism of terpenoids and polyketides

Reactions:
  Geranylgeranyl diphosphate => Prephytoene diphosphate. 2 Geranylgeranyl diphosphate <=> Diphosphate + Prephytoene diphosphate (R02065, EC 2.5.1.32). Catalysed by 15-cis-phytoene synthase: CD178_00510.
  Prephytoene diphosphate => 15-cis-Phytoene. Prephytoene diphosphate <=> Diphosphate + 15-cis-Phytoene (R04218, EC 2.5.1.32). Catalysed by 15-cis-phytoene synthase: CD178_00510.
  Prephytoene diphosphate => 15-cis-Phytoene. Prephytoene diphosphate <=> all-trans-Phytoene + Diphosphate (R07270, EC 2.5.1.32). Catalysed by 15-cis-phytoene synthase: CD178_00510.
